Pyrimidine metabolism in Enterobacter quasimori
Subsystem of 2838947.3 (emmamglass/ProbioticsAndWomensHealth), a genome-scale metabolic model of Enterobacter quasimori. It holds 76 reactions and 73 genes.
The model file names no subsystems; reactions are grouped by the subsystem or pathway that their identifiers have in BiGG, VMH, KEGG or MetaCyc, so a group may be only a fragment of its pathway.
Gene identifiers with a prefix, such as eau:DI57_15145, appear to be sequence matches in KEGG and can belong to other species.

reaction | equation | compartment | EC | gene rule | PMID
CARBPSYN-RXN | H2O + 2 ATP + L-Glutamine + H2CO3 → 2 ADP + Phosphate + L-Glutamate + 2 H+ + Carbamoylphosphate | cytosol | 6.3.5.5 | haxi:HAALTHF_04080n or eau:DI57_15145 or ern:BFV67_03265 | -
ASPCARBTRANS-RXN | L-Aspartate + Carbamoylphosphate → Phosphate + H+ + N-Carbamoyl-L-aspartate | cytosol | 2.1.3.2 | smag:AN936_04810 or eau:DI57_16085 or eau:DI57_16080 | -
Dihydroorotase | N-Carbamoyl-L-aspartate + H+ ⇌ H2O + S-Dihydroorotate | cytosol | 3.5.2.3 | enx:NI40_008280 or eau:DI57_16160 | -
(S)-Dihydroorotate:Nad+ Oxidoreductase | S-Dihydroorotate + NAD ⇌ NADH + H+ + Orotate | cytosol | 1.3.1.14, 1.3.3.2 | metc:MTCT_1105 or thr:TRQ7_03185 | -
OPRT | Orotidylic acid + PPi + H+ ⇌ Orotate + PRPP | cytosol | 2.4.2.10 | echg:FY206_00560 | -
UMP diphosphorylase | Uracil + PRPP → PPi + H+ + UMP | cytosol | 2.4.2.9 | enc:ECL_03788 | -
Rxnqt-4150 | UMP + H2O → Uridine + Phosphate | cytosol | 3.1.3.5 | ecli:ECNIH5_16915 or eas:Entas_4095 or esh:C1N69_05235 or eau:DI57_15410 or hao:PCC7418_0077 or bih:BIP78_1623 or nmk:CHR53_23625 | -
ITP:uridine 5'-phosphotransferase | ITP + Uridine ⇌ H+ + IDP + UMP | cytosol | 2.7.1.48 | lax:APT61_07635 | -
ITP:cytidine 5'-phosphotransferase | ITP + Cytidine ⇌ CMP + H+ + IDP | cytosol | 2.7.1.48 | lax:APT61_07635 | -
Ump Kinase | ATP + H+ + UMP ⇌ ADP + UDP | cytosol | 2.7.4.14, 2.7.4.22, 2.7.4.4 | ecan:CWI88_18075 or eclz:LI64_07820 | -
dUTP:uridine 5'-phosphotransferase | Uridine + dUTP ⇌ H+ + UMP + dUDP | cytosol | 2.7.1.48 | lax:APT61_07635 | -
dGTP:uridine 5'-phosphotransferase | dGTP + Uridine ⇌ H+ + UMP + dGDP | cytosol | 2.7.1.48 | lax:APT61_07635 | -
GTP:uridine 5'-phosphotransferase | GTP + Uridine ⇌ GDP + H+ + UMP | cytosol | 2.7.1.48 | lax:APT61_07635 | -
UTP:uridine 5'-phosphotransferase | UTP + Uridine ⇌ UDP + H+ + UMP | cytosol | 2.7.1.48 | lax:APT61_07635 | -
dCTP:uridine 5'-phosphotransferase | Uridine + dCTP ⇌ H+ + UMP + dCDP | cytosol | 2.7.1.48 | lax:APT61_07635 | -
dTTP:uridine 5'-phosphotransferase | Uridine + TTP ⇌ H+ + UMP + dTDP | cytosol | 2.7.1.48 | lax:APT61_07635 | -
ATP:uridine 5'-phosphotransferase | ATP + Uridine ⇌ ADP + H+ + UMP | cytosol | 2.7.1.48 | lax:APT61_07635 | -
dATP:uridine 5'-phosphotransferase | dATP + Uridine ⇌ H+ + UMP + dADP | cytosol | 2.7.1.48 | lax:APT61_07635 | -
dATP:cytidine 5'-phosphotransferase | dATP + Cytidine ⇌ CMP + H+ + dADP | cytosol | 2.7.1.48 | lax:APT61_07635 | -
dTTP:cytidine 5'-phosphotransferase | TTP + Cytidine ⇌ dTDP + CMP + H+ | cytosol | 2.7.1.48 | lax:APT61_07635 | -
Dtdp Phosphotransferase | ATP + dTDP ⇌ ADP + TTP | cytosol | 2.7.4.6 | enc:ECL_03860 | -
Thymidylate Kinase | ATP + H+ + dTMP ⇌ ADP + dTDP | cytosol | 2.7.4.12, 2.7.4.13, 2.7.4.9 | paut:Pdca_65810 or eec:EcWSU1_01692 | -
2'-Deoxycytidine diphosphate:oxidized-thioredoxin 2'-oxidoreductase | CDP + trdrd ⇌ dCDP + H2O + trdox | cytosol | 1.17.4.1 | lni:CWR52_19705 or enc:ECL_04015 or enc:ECL_03526 or mthn:4412656_03530 or eclz:LI64_16290 or jpo:G7058_09485 | -
dCTP:cytidine 5'-phosphotransferase | dCTP + Cytidine ⇌ CMP + H+ + dCDP | cytosol | 2.7.1.48 | lax:APT61_07635 | -
Dcdp Phosphotransferase | ATP + dCDP ⇌ ADP + dCTP | cytosol | 2.7.4.6 | enc:ECL_03860 | -
Dctp Deaminase | H2O + H+ + dCTP ⇌ NH3 + dUTP | cytosol | 3.5.4.13 | ecan:CWI88_07725 | -
Dutp Pyrophosphatase | dUTP + H2O → dUMP + PPi + 2 H+ | cytosol | 3.6.1.19, 3.6.1.23 | ebg:FAI37_10560 or cst:CLOST_0588 or ecln:ECNIH4_00695 | -
5'-Nucleotidase (Dump) | H2O + dUMP → Deoxyuridine + Phosphate | cytosol | 3.1.3.5 | ecli:ECNIH5_16915 or enl:A3UG_16060 or eas:Entas_4095 or esh:C1N69_05235 or eau:DI57_15410 or hao:PCC7418_0077 or bih:BIP78_1623 or nmk:CHR53_23625 | -
ATP:deoxyuridine 5'-phosphotransferase | ATP + Deoxyuridine ⇌ ADP + H+ + dUMP | cytosol | 2.7.1.21 | exf:BFV63_12405 | -
5,10-Methylenetetrahydrofolate:dUMP C-methyltransferase | 5-10-Methylenetetrahydrofolate + dUMP → Dihydrofolate + dTMP | cytosol | 2.1.1.45 | enl:A3UG_18280 | -
5'-nucleotidase (dTMP) | dTMP + H2O → Thymidine + Phosphate | cytosol | 3.1.3.35, 3.1.3.5 | ecli:ECNIH5_16915 or enl:A3UG_16060 or eas:Entas_4095 or esh:C1N69_05235 or eau:DI57_15410 or hao:PCC7418_0077 or bih:BIP78_1623 or nmk:CHR53_23625 | -
ATP:thymidine 5'-phosphotransferase | Thymidine + ATP ⇌ dTMP + ADP + H+ | cytosol | 2.7.1.21 | exf:BFV63_12405 | -
Thymidine:Phosphate Deoxy-Alpha-D-Ribosyltransferase | Phosphate + Thymidine ⇌ Thymine + deoxyribose-1-phosphate | cytosol | 2.4.2.2, 2.4.2.4 | ecli:ECNIH5_03235 or eau:DI57_13905 | -
5-Methylcytosine aminohydrolase | 5-Methylcytosine + H2O + H+ ⇌ Thymine + NH3 | cytosol | 3.5.4.1 | htq:FRZ44_21780 or ern:BFV67_20385 | -
deoxyuridine:orthophosphate 2-deoxy-D-ribosyltransferase | Phosphate + Deoxyuridine ⇌ Uracil + deoxyribose-1-phosphate | cytosol | 2.4.2.1, 2.4.2.23, 2.4.2.3 | ecli:ECNIH5_03235 or apv:Apar_0977 or eas:Entas_0590 or enc:ECL_04964 | -
Uracil,Fmnh2:Oxygen Oxidoreductase (Uracil Hydroxylating, Ring-Opening) | O2 + Uracil + FMNH2 → (2Z)-3-(carbamoylamino)prop-2-eneperoxoic acid + FMN | cytosol | 1.14.99.46 | lni:CWR52_04065 or lni:CWR52_04090 | -
(Z)-3-ureidoacrylate-peracid amidohydrolase | H2O + (2Z)-3-(carbamoylamino)prop-2-eneperoxoic acid ⇌ (2Z)-3-aminoprop-2-eneperoxoic acid + H+ + Carbamate | cytosol | 3.5.1.-, 3.5.1.110 | pagg:AL522_11300 or aht:ANTHELSMS3_02580 or ebg:FAI37_21410 or msr:AU15_11425 | -
Uridine:Phosphate Alpha-D-Ribosyltransferase | Phosphate + Uridine ⇌ Uracil + Ribose 1-phosphate | cytosol | 2.4.2.2, 2.4.2.3 | eau:DI57_13905 or enc:ECL_04964 | -
Cytidine:orthophosphate alpha-D-ribosyltransferase | Cytosine + Ribose 1-phosphate → Phosphate + Cytidine | cytosol | 2.4.2.2 | eau:DI57_13905 | -
UTP:cytidine 5'-phosphotransferase | UTP + Cytidine ⇌ UDP + CMP + H+ | cytosol | 2.7.1.48 | lax:APT61_07635 | -
dUTP:cytidine 5'-phosphotransferase | dUTP + Cytidine ⇌ CMP + H+ + dUDP | cytosol | 2.7.1.48 | lax:APT61_07635 | -
2'-Deoxyuridine 5'-diphosphate:oxidized-thioredoxin | trdrd + UDP ⇌ dUDP + trdox + H2O | cytosol | 1.17.4.1 | lni:CWR52_19705 or enc:ECL_04015 or enc:ECL_03526 or mthn:4412656_03530 or eclz:LI64_16290 or jpo:G7058_09485 | -
Dudp Phosphotransferase | ATP + dUDP ⇌ ADP + dUTP | cytosol | 2.7.4.6 | enc:ECL_03860 | -
ATP:dUMP phosphotransferase | ATP + H+ + dUMP ⇌ ADP + dUDP | cytosol | 2.7.4.4, 2.7.4.9 | paut:Pdca_65810 or eec:EcWSU1_01692 | -
Thioredoxin Reductase (Nadph) | NADPH + H+ + trdox ⇌ NADP + trdrd | cytosol | 1.6.4.5, 1.8.1.9 | elm:ELI_0642 or chy:CHY_0560 or tac:Ta0984 or eec:EcWSU1_01472 or mche:BB28_13670 or hdl:HALDL1_09755 or git:C6V83_10585 or sali:L593_11230 | -
dGTP:cytidine 5'-phosphotransferase | dGTP + Cytidine ⇌ CMP + H+ + dGDP | cytosol | 2.7.1.48 | lax:APT61_07635 | -
ATP:cytidine 5'-phosphotransferase | ATP + Cytidine ⇌ ADP + CMP + H+ | cytosol | 2.7.1.-, 2.7.1.213, 2.7.1.48 | lax:APT61_07635 | -
GTP:cytidine 5'-phosphotransferase | GTP + Cytidine ⇌ GDP + CMP + H+ | cytosol | 2.7.1.-, 2.7.1.48 | lax:APT61_07635 | -
Cytidine Deaminase | H2O + H+ + Cytidine ⇌ NH3 + Uridine | cytosol | 3.5.4.5 | dau:Daud_2046 or ecls:LI67_016150 | -
Deoxycytidine aminohydrolase | H2O + H+ + Deoxycytidine ⇌ NH3 + Deoxyuridine | cytosol | 3.5.4.14, 3.5.4.5 | dau:Daud_2046 or ecls:LI67_016150 | -
Cytidylate Kinase | ATP + H+ + dCMP ⇌ ADP + dCDP | cytosol | 2.7.4.14, 2.7.4.25 | eclz:LI64_07820 | -
(S)-dihydroorotate:quinone oxidoreductase | S-Dihydroorotate + Chinone ⇌ Orotate + Quinol | cytosol | 1.3.5.2 | ebg:FAI37_21815 | -
5'-Nucleotidase (Dcmp) | dCMP + H2O → Deoxycytidine + Phosphate | cytosol | 3.1.3.-, 3.1.3.5 | ecli:ECNIH5_16915 or enl:A3UG_16060 or eas:Entas_4095 or esh:C1N69_05235 or eau:DI57_15410 or hao:PCC7418_0077 or bih:BIP78_1623 or nmk:CHR53_23625 | -
Cytidine-5'-Monophosphate Phosphohydrolase | CMP + H2O → Cytidine + Phosphate | cytosol | 3.1.3.5, 3.1.3.91 | ecli:ECNIH5_16915 or eas:Entas_4095 or esh:C1N69_05235 or eau:DI57_15410 or hao:PCC7418_0077 or bih:BIP78_1623 or nmk:CHR53_23625 | -
3-Hydroxypropionate:Nadp+ Oxidoreductase | Hydracrylic acid + NADP ⇌ 3-Oxopropanoate + NADPH + H+ | cytosol | 1.1.1.-, 1.1.1.298 | lni:CWR52_04085 or enx:NI40_010340 | -
R09983 | H2O + H+ + (2Z)-3-aminoprop-2-enoate ⇌ NH3 + 3-Oxopropanoate | cytosol | 3.5.1.- | ecls:LI67_009215 | -
ATP:UDP phosphotransferase | ATP + UDP ⇌ ADP + UTP | cytosol | 2.7.4.6 | enc:ECL_03860 | -
CTP aminohydrolase | H2O + CTP + H+ ⇌ NH3 + UTP | cytosol | 3.5.4.13 | ecan:CWI88_07725 | -
CTP synthase | H2O + ATP + L-Glutamine + UTP → ADP + Phosphate + L-Glutamate + CTP + 2 H+ | cytosol | 6.3.4.2 | hhm:BN341_18130 or dda:Dd703_3700 or ecle:ECNIH2_18260 | -
ATP:CDP phosphotransferase | ATP + CDP ⇌ ADP + CTP | cytosol | 2.7.4.6 | enc:ECL_03860 | -
Ctp Diphosphohydrolase (Diphosphate-Forming) | CTP + H2O → PPi + CMP + 2 H+ | cytosol | 3.6.1.-, 3.6.1.65, 3.6.1.8 | ebg:FAI37_11270 | -
Utp:Ammonia Ligase (Adp-Forming) | ATP + NH3 + UTP → ADP + Phosphate + CTP + 2 H+ | cytosol | 6.3.4.2 | hhm:BN341_18130 or dda:Dd703_3700 or ecle:ECNIH2_18260 | -
Uridine triphosphate pyrophosphohydrolase | H2O + UTP → PPi + 2 H+ + UMP | cytosol | 3.6.1.19, 3.6.1.8 | ebg:FAI37_11270 | -
Atp:2'-Deoxy-5-Hydroxymethylcytidine-5'-Diphosphate Phosphotransferase | 2'-Deoxy-5-hydroxymethylcytidine-5'-diphosphate + ATP ⇌ 2'-Deoxy-5-hydroxymethylcytidine-5'-triphosphate + ADP | cytosol | 2.7.4.6 | enc:ECL_03860 | -
Ureidoacrylate Amidohydrolase | (2Z)-3-(carbamoylamino)prop-2-enoate + H2O → (2Z)-3-aminoprop-2-enoate + H+ + Carbamate | cytosol | 3.5.1.110 | pagg:AL522_11300 or aht:ANTHELSMS3_02580 or ebg:FAI37_21410 or msr:AU15_11425 | -
Cytidylate Kinase | ATP + CMP + H+ ⇌ ADP + CDP | cytosol | 2.7.4.14, 2.7.4.25 | eclz:LI64_07820 | -
Beta-ureidopropionase | 3-Ureidopropanoate + H2O + 2 H+ → CO2 + NH3 + beta-Alanine | cytosol | 3.5.1.6 | lni:CWR52_00570 | -
3-Ureidoisobutyrate amidohydrolase | 3-Ureidoisobutyrate + H2O + 2 H+ → L-3-Amino-isobutyrate + CO2 + NH3 | cytosol | 3.5.1.6 | lni:CWR52_00570 | -
2',3'-Cyclic UMP 3'-nucleotidohydrolase | 2',3'-Cyclic UMP + H2O ⇌ 3'-UMP + H+ | cytosol | 3.1.4.16 | ern:BFV67_02240 or hao:PCC7418_0077 or nmk:CHR53_23625 | -
3'-nucleotidase (3'-UMP) | H2O + 3'-UMP → Phosphate + Uridine | cytosol | 3.1.3.6 | ern:BFV67_02240 or hao:PCC7418_0077 or nmk:CHR53_23625 | -
2',3'-Cyclic CMP 3'-nucleotidohydrolase | 2',3'-Cyclic CMP + H2O ⇌ 3'-CMP + H+ | cytosol | 3.1.4.16 | ern:BFV67_02240 or hao:PCC7418_0077 or nmk:CHR53_23625 | -
3'-nucleotidase (3'-cMP) | H2O + 3'-CMP → Phosphate + Cytidine | cytosol | 3.1.3.6 | ern:BFV67_02240 or hao:PCC7418_0077 or nmk:CHR53_23625 | -
ODCase | H+ + Orotidylic acid → CO2 + UMP | cytosol | 4.1.1.23 | eas:Entas_2358 | -
Udpglucose Pyrophosphohydrolase | H2O + UDP-glucose → 2 H+ + Glucose-1-phosphate + UMP | cytosol | 3.6.1.45, 3.6.1.8, 3.6.1.9 | ebg:FAI37_11270 | -
Cytidine-5'-Monophosphate Phosphoribohydrolase | H2O + CMP ⇌ Cytosine + alpha-D-Ribose 5-phosphate | cytosol | 3.2.2.10 | ecle:ECNIH2_18330 | -
Cytosine aminohydrolase | Cytosine + H2O + H+ → NH3 + Uracil | cytosol | 3.5.4.1 | htq:FRZ44_21780 or ern:BFV67_20385 | -